EMBL GEMs Bacillus alkalinitrilicus DSM 22532: Tyrosine metabolism
Organism: Bacillus alkalinitrilicus DSM 22532
7 reactions and 4 genes.
The model file names no subsystems; reactions are grouped by the subsystem or pathway that their identifiers have in BiGG, VMH, KEGG or MetaCyc, so a group may be only a fragment of its pathway.

- 3-(4-Hydroxyphenyl)pyruvate + O2 -> CO2 + Homogentisate in the cytosol. 4 Hydroxyphenylpyruvateoxygen oxidoreductase (EC 1.13.11.27), encoded by WP_078427796.1.
- O2 + Homogentisate -> H+ + 4 Maleylacetoacetate in the cytosol. Homogentisateoxygen 1 2 oxidoreductase  decyclizing (EC 1.13.11.5), no gene assigned.
- 4 Maleylacetoacetate -> 4 Fumarylacetoacetate in the cytosol. Maleylacetoacetate isomerase (EC 5.2.1.2), no gene assigned.
- H2O + 4 Fumarylacetoacetate -> Acetoacetate + Fumarate + H+ in the cytosol. Fumarylacetoacetase (EC 3.7.1.2), encoded by WP_078427798.1.
- 5-Carboxymethyl-2-hydroxymuconate -> 5-Carboxy-2-oxohept-3-enedioate in the cytosol. 5 carboxymethyl 2 hydroxymuconate delta isomerase (EC 5.3.3.10), no gene assigned.
- 2-Hydroxyhepta-2-4-dienedioate <-> 2-Oxohept-3-ene-1,7-dioate in the cytosol. 2-hydroxyhepta-2,4-diene-1,7-dioate isomerase, encoded by WP_078429233.1.
- H2O + 2-Oxohept-3-ene-1,7-dioate -> 2,4-Dihydroxyhept-2-enedioate in the cytosol. 2-oxo-hept-3-ene-1,7-dioate hydratase (EC 4.2.1.-), encoded by WP_078429324.1.